# Pantothenate and CoA biosynthesis - Roseivirga spongicola
KEGG pathway rsr00770
Organism: Roseivirga spongicola (Prokaryotes > Bacteria > Bacteroidota > Roseivirga)
Genes are placed on KEGG's reference pathway by orthology. The organism may not use every step.
Class: Metabolism > Metabolism of cofactors and vitamins

Coenzyme A biosynthesis, pantothenate => CoA (module M00120, complete in this genome):
1. Pantothenate => D-4'-Phosphopantothenate. ATP + Pantothenate <=> ADP + D-4'-Phosphopantothenate (R03018, EC 2.7.1.33). Catalysed by type III pantothenate kinase: T7867_04840.
2. D-4'-Phosphopantothenate => (R)-4'-Phosphopantothenoyl-L-cysteine. CTP + D-4'-Phosphopantothenate + L-Cysteine <=> CMP + Diphosphate + (R)-4'-Phosphopantothenoyl-L-cysteine (R04231, EC 6.3.2.5). Catalysed by phosphopantothenoylcysteine decarboxylase / phosphopantothenate---cysteine ligase: coaBC (T7867_16785).
3. (R)-4'-Phosphopantothenoyl-L-cysteine => Pantetheine 4'-phosphate. (R)-4'-Phosphopantothenoyl-L-cysteine <=> Pantetheine 4'-phosphate + CO2 (R03269, EC 4.1.1.36). Catalysed by phosphopantothenoylcysteine decarboxylase / phosphopantothenate---cysteine ligase: coaBC.
4. Pantetheine 4'-phosphate <=> Dephospho-CoA. ATP + Pantetheine 4'-phosphate <=> Diphosphate + Dephospho-CoA (R03035, EC 2.7.7.3). Catalysed by pantetheine-phosphate adenylyltransferase: coaD (T7867_01380).
5. Dephospho-CoA => CoA. ATP + Dephospho-CoA <=> ADP + CoA (R00130, EC 2.7.1.24). Catalysed by dephospho-CoA kinase: coaE (T7867_02575).

Pantothenate biosynthesis, valine/L-aspartate => pantothenate (module M00119, partly present):
1. L-Valine <=> 3-Methyl-2-oxobutanoic acid. L-Valine + 2-Oxoglutarate <=> 3-Methyl-2-oxobutanoic acid + L-Glutamate (R01214, EC 2.6.1.42). Catalysed by branched-chain amino acid aminotransferase: T7867_01450, T7867_08455, T7867_12760.
2. 3-Methyl-2-oxobutanoic acid => 2-Dehydropantoate. 5,10-Methylenetetrahydrofolate + 3-Methyl-2-oxobutanoic acid + H2O <=> Tetrahydrofolate + 2-Dehydropantoate (R01226, EC 2.1.2.11). Catalysed by 3-methyl-2-oxobutanoate hydroxymethyltransferase: panB (T7867_08335).
3. 2-Dehydropantoate <=> (R)-Pantoate. Reaction R02472. No gene is listed for this step.
4. New starting compound: L-Aspartate => beta-Alanine. L-Aspartate <=> beta-Alanine + CO2 (R00489, EC 4.1.1.11). Catalysed by aspartate 1-decarboxylase: panD (T7867_03340).
5. (R)-Pantoate + beta-Alanine => Pantothenate. ATP + (R)-Pantoate + beta-Alanine <=> AMP + Diphosphate + Pantothenate (R02473, EC 6.3.2.1). Catalysed by pantoate--beta-alanine ligase: panC (T7867_03335).

Further reactions:
- 3-Aminopropanal => beta-Alanine. 3-Aminopropanal + NAD+ + H2O <=> beta-Alanine + NADH + H+ (R00904, EC 1.2.1.3). Catalysed by aldehyde dehydrogenase (NAD+): T7867_18870.
- Acyl-carrier protein => Pantetheine 4'-phosphate + Apo-[acyl-carrier protein]. Acyl-carrier protein + H2O <=> Pantetheine 4'-phosphate + Apo-[acyl-carrier protein] (R01623, EC 3.1.4.14). Catalysed by acyl carrier protein phosphodiesterase: T7867_02625.
- Pyruvate => (S)-2-Acetolactate. (S)-2-Acetolactate + CO2 <=> 2 Pyruvate (R00226, EC 2.2.1.6). Catalysed by acetolactate synthase I/II/III large subunit: ilvB (T7867_16440); acetolactate synthase I/III small subunit: ilvN (T7867_16435).
- (S)-2-Acetolactate => (R)-2,3-Dihydroxy-3-methylbutanoate. (R)-2,3-Dihydroxy-3-methylbutanoate + NADP+ <=> (S)-2-Acetolactate + NADPH + H+ (R04439, EC 1.1.1.86). Catalysed by ketol-acid reductoisomerase: ilvC (T7867_16430).
- (R)-2,3-Dihydroxy-3-methylbutanoate => 3-Methyl-2-oxobutanoic acid. (R)-2,3-Dihydroxy-3-methylbutanoate <=> 3-Methyl-2-oxobutanoic acid + H2O (R04441, EC 4.2.1.9). Catalysed by dihydroxy-acid dehydratase: ilvD (T7867_16445).
- 3-Ureidopropionate => beta-Alanine. 3-Ureidopropionate + H2O <=> beta-Alanine + CO2 + Ammonia (R00905, EC 3.5.1.6). Catalysed by beta-ureidopropionase / N-carbamoyl-L-amino-acid hydrolase: T7867_17725.
- Pantetheine => Pantetheine 4'-phosphate. ATP + Pantetheine <=> ADP + Pantetheine 4'-phosphate (R02971, EC 2.7.1.33). Catalysed by type III pantothenate kinase: T7867_04840.
- N-((R)-Pantothenoyl)-L-cysteine => (R)-4'-Phosphopantothenoyl-L-cysteine. ATP + N-((R)-Pantothenoyl)-L-cysteine <=> ADP + (R)-4'-Phosphopantothenoyl-L-cysteine (R04391, EC 2.7.1.33). Catalysed by type III pantothenate kinase: T7867_04840.

Modules complete in this genome:
- Valine/isoleucine biosynthesis, pyruvate => valine / 2-oxobutanoate => isoleucine (M00019)
- Coenzyme A biosynthesis, pantothenate => CoA (M00120)
